Organism: Amborella trichopoda
Source: AmborellaCyc enzyme list, placed on PMN pathways by enzyme name (computationally predicted pathway/genome database)

Reaction steps:
1. L-tyrosine + 2-oxoglutarate <=> 3-(4-hydroxyphenyl)pyruvate + L-glutamate (EC 2.6.1.1, 2.6.1.57, 2.6.1.5, 2.6.1.27)
   enzyme: tyrosine aminotransferase, encoded by V1.0_SCAFFOLD00127.10, V1.0_SCAFFOLD03254.1, V1.0_SCAFFOLD00389.3, V1.0_SCAFFOLD00118.14
   enzyme: aromatic-amino-acid transaminase, encoded by V1.0_SCAFFOLD00024.236

Genes (5): V1.0_SCAFFOLD00127.10, V1.0_SCAFFOLD03254.1, V1.0_SCAFFOLD00389.3, V1.0_SCAFFOLD00024.236, V1.0_SCAFFOLD00118.14

Pathway name: 4-hydroxyphenylpyruvate biosynthesis

Identifier: PWY-5886
Synonyms: 4-hydroxyphenylpyruvic acid biosynthesis
Pathway class: Aromatic Compound Biosynthesis
Part of: superpathway of plastoquinol biosynthesis
Evidence in the reference record: computational

Summary (from the reference record of this pathway):
The conversion of L-tyrosine to 3-(4-hydroxyphenyl)pyruvate by an aminotransferase is a common reaction, found in most organisms. In some organisms it is part of degradative pathways (as in L-tyrosine degradation I) while in others it is part of biosynthetic pathways (as in plastoquinol-9 biosynthesis I). 3-(4-hydroxyphenyl)pyruvate is an central precursor, which is used for the synthesis of primary metabolites such as plastoquinone-9 and vitamin E, both important quinones found in all oxygenic photosynthetic organisms, as well as secondary metabolites, such as rosmarinate.
